Organism: Beta vulgaris subsp. vulgaris
Source: MapMan bin assignment (MapMan store resource 534)

Genes assigned to this bin (2):
- bv4_084630_mioq
- bv9_203800_zcfo

MapMan bin: Polyamine metabolism > polyamine degradation > FAD-dependent polyamine oxidase activities > peroxisomal polyamine oxidase (PAO2/3/4)
Identifier: 8.5.2.2
Parent bin: Polyamine metabolism > polyamine degradation > FAD-dependent polyamine oxidase activities
